# Klebsiella pneumoniae subsp. pneumoniae HS11286

Carbohydrate-active enzymes of this genome, by CAZy family (locus or protein name [GenBank protein]).
Taxonomy ID: 1125630
Lineage: cellular organisms; Bacteria; Pseudomonadati; Pseudomonadota; Gammaproteobacteria; Enterobacterales; Enterobacteriaceae; Klebsiella; Klebsiella pneumoniae complex; Klebsiella pneumoniae; Klebsiella pneumoniae subsp. pneumoniae
Glycoside Hydrolases (GH) in 71 proteins; GlycosylTransferases (GT) in 43 proteins; Polysaccharide Lyases (PL) in 1 proteins; Carbohydrate Esterases (CE) in 5 proteins; Carbohydrate-Binding Modules (CBM) in 13 proteins

GH1 (8): KPHS_43140 [AEW63012.1]; KPHS_41250 [AEW62823.1]; KPHS_36400 [AEW62338.1]; KPHS_43980 [AEW63096.1]; KPHS_41430 [AEW62841.1]; KPHS_16810 [AEW60379.1]; KPHS_29390 [AEW61637.1]; KPHS_38950 (fragment) [AEW62593.1]
GH2 (2): KPHS_25270 (fragment) [AEW61225.1]; KPHS_25280 (fragment) [AEW61226.1]
GH3 (2): KPHS_19830 [AEW60681.1]; KPHS_36320 [AEW62330.1]
GH4 (7): KPHS_52580 [AEW63956.1]; KPHS_26220 [AEW61320.1]; KPHS_04960 [AEW59194.1]; KPHS_51830 [AEW63881.1]; KPHS_03480 [AEW59046.1]; KPHS_21340 [AEW60832.1]; KPHS_22160 [AEW60914.1]
GH5+CBM35 (1): KPHS_41440 [AEW62842.1]
GH8 (2): KPHS_50380 [AEW63736.1]; KPHS_50460 [AEW63744.1]
GH13 (4): KPHS_04980 [AEW59196.1]; KPHS_28030 [AEW61501.1]; KPHS_34400 [AEW62138.1]; KPHS_50940 [AEW63792.1]
GH18 (1): KPHS_20840 [AEW60782.1]
GH23 (7): KPHS_33150 [AEW62013.1]; KPHS_12840 [AEW59982.1]; KPHS_02840 [AEW58982.1]; KPHS_07000 [AEW59398.1]; KPHS_22780 [AEW60976.1]; KPHS_39540 [AEW62652.1]; KPHS_44650 [AEW63163.1]
GH23+CBM50+CBM50 (1): KPHS_09530 (fragment) [AEW59651.1]
GH24 (3): KPHS_12590 [AEW59957.1]; KPHS_17270 [AEW60425.1]; KPHS_22610 [AEW60959.1]
GH31 (2): KPHS_16860 [AEW60384.1]; KPHS_51850 [AEW63883.1]
GH32 (2): KPHS_13240 [AEW60022.1]; KPHS_43260 [AEW63024.1]
GH33 (1): KPHS_25550 [AEW61253.1]
GH36 (1): KPHS_00550 [AEW58753.1]
GH37 (2): KPHS_33130 [AEW62011.1]; KPHS_50240 [AEW63722.1]
GH42 (1): KPHS_11740 [AEW59872.1]
GH43 (1): KPHS_08330 [AEW59531.1]
GH43+CBM91 (2): KPHS_45500 [AEW63248.1]; KPHS_05640 [AEW59262.1]
GH53 (1): KPHS_11730 [AEW59871.1]
GH77 (1): KPHS_49380 [AEW63636.1]
GH78 (2): KPHS_28610 [AEW61559.1]; KPHS_27860 [AEW61484.1]
GH102 (1): KPHS_42450 [AEW62943.1]
GH103 (1): KPHS_41070 [AEW62805.1]
GH104 (1): KPHS_40250 [AEW62723.1]
GH105 (1): KPHS_34100 [AEW62108.1]
GH186 (2): KPHS_19390 [AEW60637.1]; KPHS_29220 [AEW61620.1]
GHnc (6): KPHS_34760 [AEW62174.1]; KPHS_45150 [AEW63213.1]; KPHS_50930 [AEW63791.1]; KPHS_p301440 [AEW92353.1]; KPHS_p201070 [AEW92156.1]; KPHS_19740 [AEW60672.1]
GT2 (11): KPHS_19400 [AEW60638.1]; KPHS_51340 [AEW63832.1]; KPHS_51360 [AEW63834.1]; KPHS_50400 [AEW63738.1]; KPHS_50500 [AEW63748.1]; KPHS_03620 [AEW59060.1]; KPHS_35440 [AEW62242.1]; KPHS_35460 [AEW62244.1]; KPHS_50010 [AEW63699.1]; KPHS_51190 (fragment) [AEW63817.1]; KPHS_35660 (fragment) [AEW62264.1]
GT4 (4): KPHS_51320 [AEW63830.1]; KPHS_51330 [AEW63831.1]; KPHS_35450 [AEW62243.1]; KPHS_35650 [AEW62263.1]
GT5 (1): KPHS_49470 [AEW63645.1]
GT9 (6): KPHS_51310 [AEW63829.1]; KPHS_20620 [AEW60760.1]; KPHS_51230 (probable fragment) [AEW63821.1]; KPHS_51240 [AEW63822.1]; KPHS_51270 (fragment) [AEW63825.1]; KPHS_51290 (fragment) [AEW63827.1]
GT19 (1): KPHS_09290 [AEW59627.1]
GT20 (1): KPHS_34130 [AEW62111.1]
GT26 (1): KPHS_01420 [AEW58840.1]
GT28 (1): KPHS_08100 [AEW59508.1]
GT30 (1): KPHS_51350 [AEW63833.1]
GT35 (2): KPHS_49390 [AEW63637.1]; KPHS_49460 [AEW63644.1]
GT51 (4): KPHS_47560 [AEW63454.1]; KPHS_08970 [AEW59595.1]; KPHS_39210 [AEW62619.1]; KPHS_49180 [AEW63616.1]
GT56 (1): KPHS_01400 [AEW58838.1]
GT73 (1): KPHS_51250 [AEW63823.1]
GT83 (1): KPHS_49980 [AEW63696.1]
GT111+GT8 (1): KPHS_35480 (fragment) [AEW62246.1]
GT119 (2): KPHS_08090 [AEW59507.1]; KPHS_15050 [AEW60203.1]
GT120 (1): KPHS_01410 [AEW58839.1]
GT121 (1): KPHS_51260 [AEW63824.1]
GT124 (1): KPHS_35620 [AEW62260.1]
PL22 (1): KPHS_43330 [AEW63031.1]
CE4 (1): KPHS_27410 (fragment) [AEW61439.1]
CE4+GH153 (1): KPHS_03630 [AEW59061.1]
CE8 (1): KPHS_16170 [AEW60315.1]
CE9 (1): KPHS_15310 [AEW60229.1]
CE11 (1): KPHS_08170 (fragment) [AEW59515.1]
CBM34+GH13 (1): KPHS_10820 [AEW59780.1]
CBM41+CBM48+GH13 (1): KPHS_08900 [AEW59588.1]
CBM48+GH13 (2): KPHS_49490 [AEW63647.1]; KPHS_49500 [AEW63648.1]
CBM50 (4): KPHS_26690 [AEW61367.1]; KPHS_33920 [AEW62090.1]; KPHS_41790 [AEW62877.1]; KPHS_43830 [AEW63081.1]